Pentose phosphate pathway in Triticum urartu

Class: Carbohydrate degradation. Proteins placed by automatic annotation (unreviewed entries).

Sub-pathway: D-ribulose 5-phosphate from D-glucose 6-phosphate (oxidative stage)
Step 1 of 3: glucose-6-phosphate dehydrogenase (NADP(+)) (EC 1.1.1.49); glucose-6-phosphate dehydrogenase [NAD(P)(+)] (EC 1.1.1.363). Genes: LOC125513696 (M7ZRJ8)
  D-glucose 6-phosphate + NADP(+) = 6-phospho-D-glucono-1,5-lactone + NADPH + H(+) [RHEA:15841]
